Cell cycle - yeast - Kwoniella botswanensis
KEGG pathway kbo04111
Organism: Kwoniella botswanensis (Eukaryotes > Fungi > Basidiomycetes > Tremellomycetes)
The steps and any description are KEGG's general ones. This genome's genes are matched to them by orthology.
Only part of this genome's gene assignments is listed here.
Class: Cellular Processes > Cell growth and death

Mitotic cell cycle progression is accomplished through a reproducible sequence of events, DNA replication (S phase) and mitosis (M phase) separated temporally by gaps (G1 and G2 phases). G1, S, and G2 phases are collectively known as interphase. In yeast Cdc28 is the catalytic subunit of the cyclin-dependent kinase (CDK). At G1 phase Cdc28 associates with G1-cyclins Cln1 to Cln3, while B-type cyclins Clb1 to Clb6 regulate Cdc28 during S, G2, and M phases. Cln3/Cdc28 activity is required for cells to pass through 'start', the commitment point in G1. When Cln3/Cdc28 accumulates more than a certain threshold, SBF (Swi4/Swi6) and MBF (Mbp1/Swi6) are activated, promoting transcription of Cln1, Cln2, and other genes required for S-phase progression. Cln1 and Cln2 interacting with Cdc28 promote activation of B-type cyclin associated CDK, which drives DNA replication and entry into mitosis. Specifically, Cdc28 association with Clb2 and Clb1 promotes entry into mitosis. Cells suffering from DNA damage, spindle misorientation, or spindle assembly defect do not undergo the metaphase-anaphase transition for chromosome segregation and fail to exit from mitosis. The spindle assembly checkpoint activates Mad2, which in turn prevents chromosome segregation by inhibiting degradation of the securin Pds1. Moreover, Pds1 is phosphorylated and stabilized in response to DNA damage in a Chk1-dependent manner. The spindle checkpoint is also involved in the Cdc14 release from the nucleolus. Cdc14 dephosphorylates Swi5, Sic1, and Cdh1, leading to inhibition of Cdc28 and degradation of cyclin required for mitotic exit.

Interactions and regulation (reference wiring, genes placed by orthology):
- Key: -> activation, -| inhibition, => induced expression, =| repressed expression, --- binding, -+- dissociation, ..> indirect effect, -/- lost interaction, ... state change.
- L199_003041 -> the complex of L199_003041 + L199_004236
- the complex of L199_003041 + L199_004236 -| L199_006288 group (L199_006288, L199_006456, L199_002093, L199_002557)
- L199_004236 -> the complex of L199_003041 + L199_004236
- L199_000908 ..> L199_000590
- L199_008581 -| the complex of L199_003958 + L199_008221
- L199_006278/L199_000703/L199_004890 --- L199_007995 group (L199_007995, L199_001820, L199_006789, L199_008087)
- the complex of L199_001515/L199_003591/L199_008303 + L199_001987 -| L199_004924/L199_006702 (ubiquitination)
- L199_004924/L199_006702 -| L199_000908 (phosphorylation)

Genes:
- L199_004966 (90015950): checkpoint serine/threonine-protein kinase [K02178; EC 2.7.11.1]
- L199_004236 (90015220): cell cycle arrest protein BUB3 [K02180]
- L199_007995 (90018979): DNA replication licensing factor MCM5 [K02209; EC 5.6.2.3]
- L199_001820 (90012807): DNA replication licensing factor MCM7 [K02210; EC 5.6.2.3]
- L199_004637 (90015621): serine/threonine-protein kinase CHEK1 [K02216; EC 2.7.11.1]
- L199_008581 (90019565): separase [K02365; EC 3.4.22.49]
- L199_003041 (90014027): mitotic spindle assembly checkpoint protein MAD2 [K02537]
- L199_006789 (90017773): DNA replication licensing factor MCM2 [K02540; EC 5.6.2.3]
- L199_008087 (90019071): DNA replication licensing factor MCM6 [K02542; EC 5.6.2.3]
- L199_006278 (90017262): origin recognition complex subunit 1 [K02603]
- L199_000703 (90011690): origin recognition complex subunit 2 [K02604]
- L199_004890 (90015874): origin recognition complex subunit 4 [K02606]
- L199_001515 (90012502): S-phase kinase-associated protein 1 [K03094]
- L199_004924 (90015908): mitosis inhibitor protein kinase SWE1 [K03114; EC 2.7.11.1]
- L199_006702 (90017686): mitosis inhibitor protein kinase SWE1 [K03114; EC 2.7.11.1]
- L199_003591 (90014575): cullin 1 [K03347]
- L199_006288 (90017272): anaphase-promoting complex subunit 1 [K03348]
- L199_006456 (90017440): anaphase-promoting complex subunit 6 [K03353]
- L199_002093 (90013080): anaphase-promoting complex subunit 10 [K03357]
- L199_002557 (90013544): anaphase-promoting complex subunit 11 [K03358]
- L199_002758 (90013744): F-box and leucine-rich repeat protein GRR1 [K03360]
- L199_001457 (90012444): F-box and WD-40 domain protein CDC4 [K03361]
- L199_002635 (90013621): F-box and WD-40 domain protein CDC4 [K03361]
- L199_000123 (90011110): serine/threonine-protein phosphatase 2A regulatory subunit A [K03456]
- L199_008303 (90019287): E3 ubiquitin-protein ligase RBX1 [K03868; EC 2.3.2.32]
- L199_002205 (90013192): serine/threonine-protein phosphatase 2A regulatory subunit B [K04354]
- L199_004771 (90015755): mitogen-activated protein kinase 1/3 [K04371; EC 2.7.11.24]
- L199_004805 (90015789): mitogen-activated protein kinase 1/3 [K04371; EC 2.7.11.24]
- L199_006275 (90017259): serine/threonine-protein phosphatase 2A catalytic subunit [K04382; EC 3.1.3.16]
- L199_000908 (90011895): cyclin-dependent kinase [K04563; EC 2.7.11.22]
- L199_008221 (90019205): structural maintenance of chromosome 1 [K06636]
- L199_000590 (90011577): negative regulator of the PHO system [K06655; EC 2.7.11.22]
- L199_003958 (90014942): structural maintenance of chromosome 3 (chondroitin sulfate proteoglycan 6) [K06669]
- L199_004975 (90015959): structural maintenance of chromosome 2 [K06674]
- L199_006277 (90017261): cell cycle protein kinase DBF2 [K06684; EC 2.7.11.-]
- L199_001157 (90012144): MOB kinase activator 1 [K06685]
- L199_001987 (90012974): F-box and WD-40 domain protein MET30 [K10259]
